# Phosphonate and phosphinate metabolism - Haematobacter massiliensis
KEGG pathway hml00440
Organism: Haematobacter massiliensis (Prokaryotes > Bacteria > Alphaproteobacteria > Haematobacter)
Projected from a reference pathway through KEGG orthologs, so not all of it need apply to this organism.
Class: Metabolism > Metabolism of other amino acids

Reactions:
Phosphonoacetaldehyde => Acetaldehyde. Phosphonoacetaldehyde + H2O <=> Acetaldehyde + Orthophosphate (R00747, EC 3.11.1.1). Catalysed by phosphonoacetaldehyde hydrolase: HmaOT1_18940.
Methylphosphonate => alpha-D-Ribose 1-methylphosphonate 5-triphosphate. ATP + Methylphosphonate <=> alpha-D-Ribose 1-methylphosphonate 5-triphosphate + Adenine (R10185, EC 2.7.8.37). Catalysed by alpha-D-ribose 1-methylphosphonate 5-triphosphate synthase subunit PhnL: HmaOT1_19705, phnL (HmaOT1_19850), HmaOT1_13525; alpha-D-ribose 1-methylphosphonate 5-triphosphate synthase subunit PhnI: HmaOT1_19720, HmaOT1_19835, HmaOT1_13540; alpha-D-ribose 1-methylphosphonate 5-triphosphate synthase subunit PhnH: phnH (HmaOT1_19725), phnH (HmaOT1_19830), phnH (HmaOT1_13545); alpha-D-ribose 1-methylphosphonate 5-triphosphate synthase subunit PhnG: phnG (HmaOT1_19730), phnG (HmaOT1_19825), phnG (HmaOT1_13550).
alpha-D-Ribose 1-methylphosphonate 5-triphosphate => alpha-D-Ribose 1-methylphosphonate 5-phosphate. alpha-D-Ribose 1-methylphosphonate 5-triphosphate + H2O <=> alpha-D-Ribose 1-methylphosphonate 5-phosphate + Diphosphate (R10186, EC 3.6.1.63). Catalysed by alpha-D-ribose 1-methylphosphonate 5-triphosphate diphosphatase: HmaOT1_19640, HmaOT1_19700, HmaOT1_19860, HmaOT1_13520.
alpha-D-Ribose 1-methylphosphonate 5-phosphate => Methane + alpha-D-Ribose 1,2-cyclic phosphate 5-phosphate. alpha-D-Ribose 1-methylphosphonate 5-phosphate + S-Adenosyl-L-methionine + Reduced acceptor <=> alpha-D-Ribose 1,2-cyclic phosphate 5-phosphate + Methane + L-Methionine + 5'-Deoxyadenosine + Acceptor (R10204, EC 4.7.1.1). Catalysed by alpha-D-ribose 1-methylphosphonate 5-phosphate C-P lyase: HmaOT1_19715, HmaOT1_19840, HmaOT1_13535.
alpha-D-Ribose 1,2-cyclic phosphate 5-phosphate => D-Ribose 1,5-bisphosphate. alpha-D-Ribose 1,2-cyclic phosphate 5-phosphate + H2O <=> D-Ribose 1,5-bisphosphate (R10205, EC 3.1.4.55). Catalysed by phosphoribosyl 1,2-cyclic phosphate phosphodiesterase: HmaOT1_05810.
2-Aminoethylphosphonate => Phosphonoacetaldehyde. 2-Aminoethylphosphonate + Pyruvate <=> Phosphonoacetaldehyde + L-Alanine (R04152, EC 2.6.1.37). Catalysed by 2-aminoethylphosphonate-pyruvate transaminase: HmaOT1_18935.
